A KEGG organism pathway
Organism: Stenotrophomonas pavanii (Prokaryotes > Bacteria > other Gammaproteobacteria > Stenotrophomonas)
Derived from the reference map by orthology, which does not show that the pathway is active here.
Only part of this genome's gene assignments is listed here.

Reaction sequence 1 (genes listed for only part of it)
1. 5-Phospho-alpha-D-ribose 1-diphosphate <=> 1-(5-Phospho-D-ribosyl)-ATP. Reaction R01071.
2. 1-(5-Phospho-D-ribosyl)-ATP => Phosphoribosyl-AMP. Reaction R04035.
3. Phosphoribosyl-AMP => 5-(5-Phospho-D-ribosylaminoformimino)-1-(5-phosphoribosyl)-imidazole-4-carboxamide. Reaction R04037.
4. 5-(5-Phospho-D-ribosylaminoformimino)-1-(5-phosphoribosyl)-imidazole-4-carboxamide <=> N-(5'-Phospho-D-1'-ribulosylformimino)-5-amino-1-(5''-phospho-D-ribosyl)-4-imidazolecarboxamide (R04640, EC 5.3.1.16). Catalysed by phosphoribosylformimino-5-aminoimidazole carboxamide ribotide isomerase: hisA (STNY_R18680).
5. N-(5'-Phospho-D-1'-ribulosylformimino)-5-amino-1-(5''-phospho-D-ribosyl)-4-imidazolecarboxamide => D-erythro-1-(Imidazol-4-yl)glycerol 3-phosphate. N-(5'-Phospho-D-1'-ribulosylformimino)-5-amino-1-(5''-phospho-D-ribosyl)-4-imidazolecarboxamide + L-Glutamine <=> D-erythro-1-(Imidazol-4-yl)glycerol 3-phosphate + 1-(5'-Phosphoribosyl)-5-amino-4-imidazolecarboxamide + L-Glutamate (R04558, EC 4.3.2.10). Catalysed by imidazole glycerol-phosphate synthase subunit HisF: hisF (STNY_R18690); imidazole glycerol-phosphate synthase subunit HisH: hisH (STNY_R18670).
6. D-erythro-1-(Imidazol-4-yl)glycerol 3-phosphate => 3-(Imidazol-4-yl)-2-oxopropyl phosphate. D-erythro-1-(Imidazol-4-yl)glycerol 3-phosphate <=> 3-(Imidazol-4-yl)-2-oxopropyl phosphate + H2O (R03457, EC 4.2.1.19). Catalysed by imidazoleglycerol-phosphate dehydratase / histidinol-phosphatase: hisB (STNY_R18660).
7. 3-(Imidazol-4-yl)-2-oxopropyl phosphate <=> L-Histidinol phosphate. Reaction R03243.
8. L-Histidinol phosphate => L-Histidinol. L-Histidinol phosphate + H2O <=> L-Histidinol + Orthophosphate (R03013, EC 3.1.3.15). Catalysed by imidazoleglycerol-phosphate dehydratase / histidinol-phosphatase: hisB.
9. L-Histidinol => L-Histidinal. L-Histidinol + NAD+ <=> L-Histidinal + NADH + H+ (R03012, EC 1.1.1.23). Catalysed by histidinol dehydrogenase: hisD (STNY_R18640).
10. L-Histidinal => L-Histidine. L-Histidinal + H2O + NAD+ <=> L-Histidine + NADH + H+ (R01163, EC 1.1.1.23). Catalysed by histidinol dehydrogenase: hisD.

Further reactions
* L-Histidine => Urocanate. L-Histidine <=> Urocanate + Ammonia (R01168, EC 4.3.1.3). Catalysed by histidine ammonia-lyase: hutH (STNY_R27370).
* N-Formyl-L-glutamate => L-Glutamate. N-Formyl-L-glutamate + H2O <=> Formate + L-Glutamate (R00525, EC 3.5.1.68). Catalysed by N-formylglutamate deformylase: hutG (STNY_R27380).
* L-Histidine => Hercynine. L-Histidine + 3 S-Adenosyl-L-methionine + H+ <=> Hercynine + 3 S-Adenosyl-L-homocysteine (R01169, EC 2.1.1.44). Catalysed by L-histidine Nalpha-methyltransferase: egtD (STNY_R41880).

This pathway is Histidine metabolism - Stenotrophomonas pavanii.
KEGG pathway spaq00340
Class: Metabolism > Amino acid metabolism

Modules complete in this genome
* Histidine biosynthesis, PRPP => histidine (M00026)
* Histidine degradation, histidine => N-formiminoglutamate => glutamate (M00045)
